L-threonine biosynthesis in Natrinema limicola JCM 13563

Class: Amino-acid biosynthesis. Proteins placed by automatic annotation (unreviewed entries).

Sub-pathway: L-threonine from L-aspartate
Step 1 of 5: aspartate kinase (EC 2.7.2.4). Genes: C476_12656 (M0C7R5)
  L-aspartate + ATP = 4-phospho-L-aspartate + ADP [RHEA:23776]
Step 4 of 5: homoserine kinase (EC 2.7.1.39). Genes: thrB (C476_06472, M0CFM2)
  L-homoserine + ATP = O-phospho-L-homoserine + ADP + H(+) [RHEA:13985]

Not placed at a step:
Other members. Genes: C476_13568 (M0C619), C476_06227 (M0CFJ6)
